Organism: Cohnella candida. Proteins placed by automatic annotation (unreviewed entries).

Sub-pathway: formate from pyruvate
Step 1 of 1: formate C-acetyltransferase (EC 2.3.1.54). Genes: pflB (EAV92_06860, A0A3G3JVV2)
  formate + acetyl-CoA = pyruvate + CoA [RHEA:11844]

Pathway: pyruvate fermentation (fermentation) in Cohnella candida.
